AMP biosynthesis via de novo pathway in Pirellulimonas nuda

Class: Purine metabolism. Proteins placed by automatic annotation (unreviewed entries).

Sub-pathway: AMP from IMP
Step 1 of 2: adenylosuccinate synthase (EC 6.3.4.4). Genes: purA (Pla175_03830, A0A518D6F4)
  IMP + L-aspartate + GTP = N(6)-(1,2-dicarboxyethyl)-AMP + GDP + phosphate + 2 H(+) [RHEA:15753]
Step 2 of 2: adenylosuccinate lyase (EC 4.3.2.2). Genes: purB (Pla175_15460, A0A518D9L1)
  (2S)-2-[5-amino-1-(5-phospho-beta-D-ribosyl)imidazole-4-carboxamido]succinate = 5-amino-1-(5-phospho-beta-D-ribosyl)imidazole-4-carboxamide + fumarate [RHEA:23920]
  N(6)-(1,2-dicarboxyethyl)-AMP = fumarate + AMP [RHEA:16853]
